Pyruvate metabolism in Frateuria terrea CGMCC 1 7053
Subsystem of EMBL GEMs Frateuria terrea CGMCC 1 7053, a genome-scale metabolic model of Frateuria terrea CGMCC 1 7053. It holds 10 reactions and 12 genes.
The model file names no subsystems; reactions are grouped by the subsystem or pathway that their identifiers have in BiGG, VMH, KEGG or MetaCyc, so a group may be only a fragment of its pathway.

1. Acetate kinase (ACKr), EC 2.7.2.15
   Acetate + ATP ⇌ Acetyl phosphate + ADP  (cytosol)
   Genes: WP_091336524.1

2. Acetyl-CoA synthetase (ACS), EC 6.2.1.1
   Acetate + ATP + CoA → Acetyl-CoA + AMP + Diphosphate  (cytosol)
   Genes: WP_091335385.1

3. Succinyl-CoA:acetate CoA transferase (SUCOAACTr), EC 2.8.3.18
   Acetate + Succinyl-CoA ⇌ Acetyl-CoA + Succinate  (cytosol)
   Genes: WP_091335903.1

4. Aldose reductase (acetol) (ALR3)
   Acetol + H+ + NADPH → (S)-Propane-1,2-diol + NADP+  (cytosol)

5. D-Lactaldehyde NAD+ oxidoreductase (glutathione-formylating) (LALDO)
   Reduced glutathione + D-Lactaldehyde + NAD+ ⇌ H+ + (R)-S-Lactoylglutathione + NADH  (cytosol)
   Genes: WP_091338084.1

6. Sodium transport out via ABC system (NAabcO), EC 3.6.3.15, 3.6.3.7
   ATP [cytosol] + H2O [cytosol] + Sodium [cytosol] → ADP [cytosol] + H+ [cytosol] + Phosphate [cytosol] + Sodium [extracellular space]
   Genes: WP_091334882.1 and WP_091335636.1

7. Oxaloacetate decarboxylase (OAADC), EC 4.1.1.3
   H+ + Oxaloacetate → CO2 + Pyruvate  (cytosol)
   Genes: WP_091335253.1

8. Pyruvate flavodoxin oxidoreductase (PFOR), EC 1.2.7.-, 1.2.7.1
   CoA + H+ + Pyruvate + Flavodoxin (oxidized) - obsolete → Acetyl-CoA + CO2 + Flavodoxin (reduced) - obsolete  (cytosol)
   Genes: (WP_091336398.1 and WP_091338305.1) or (WP_091336948.1 and WP_091338305.1)

9. Alcohol dehydrogenase  reverse rxn  acetaldehyde   ethanol (ALCD2ir), EC 1.1.1.71
   Acetaldehyde + H+ + NADH → Ethanol + NAD+  (cytosol)
   Genes: WP_091335743.1

10. Alcohol dehydrogenase (ethanol) (ALCD2x), EC 1.1.1.71
   Ethanol + NAD+ ⇌ Acetaldehyde + H+ + NADH  (cytosol)
   Genes: WP_091335743.1 or WP_091336498.1 or WP_091338084.1

Genes: WP_091336524.1, WP_091335385.1, WP_091335743.1, WP_091336498.1, WP_091338084.1, WP_091334882.1, WP_091335636.1, WP_091335253.1, WP_091336398.1, WP_091338305.1, WP_091336948.1, WP_091335903.1